Propanoate degradation in Marinomonas pollencensis

Class: Organic acid metabolism. Proteins placed by automatic annotation (unreviewed entries).

Member: aconitate hydratase (EC 4.2.1.3); 2-methylcitrate dehydratase (EC 4.2.1.79). Genes: DFP81_103157 (A0A3E0DU01)
  citrate = D-threo-isocitrate [RHEA:10336]
  (2S,3S)-2-methylcitrate = 2-methyl-cis-aconitate + H2O [RHEA:17725]
Member: aconitate hydratase (EC 4.2.1.3); 2-methylisocitrate dehydratase (EC 4.2.1.99). Genes: DFP81_102359 (A0A3E0DRR5)
  citrate = D-threo-isocitrate [RHEA:10336]
  (2S,3R)-3-hydroxybutane-1,2,3-tricarboxylate = 2-methyl-cis-aconitate + H2O [RHEA:17941]
Member: methylisocitrate lyase (EC 4.1.3.30). Genes: prpB (DFP81_103155, A0A3E0DPS1)
  (2S,3R)-3-hydroxybutane-1,2,3-tricarboxylate = pyruvate + succinate [RHEA:16809]
